Pentose and glucuronate interconversions in Hymenobacter radioresistens
Subsystem of KBase model GCF_000801315.1, a genome-scale metabolic model of Hymenobacter radioresistens. It holds 4 reactions and 3 genes.
The model file names no subsystems; reactions are grouped by the subsystem or pathway that their identifiers have in BiGG, VMH, KEGG or MetaCyc, so a group may be only a fragment of its pathway.

reaction | equation | compartment | EC | gene rule | PMID
rxn01114_c0: ATP:D-ribulose 5-phosphotransferase | ATP + D-Ribulose <=> ADP + H+ + D-Ribulose5-phosphate | cytosol | 2.7.1.16, 2.7.1.47 | PK28_RS16765 | -
rxn01292_c0: L-Arabinose aldose-ketose-isomerase | L-Arabinose <=> L-Ribulose | cytosol | 5.3.1.4 | PK28_RS16755 | -
rxn01763_c0: ATP:L-ribulose 5-phosphotransferase | ATP + L-Ribulose <=> ADP + H+ + L-ribulose-5-phosphate | cytosol | 2.7.1.16 | PK28_RS16765 | -
rxn04082_c0: L-ribulose-5-phosphate 4-epimerase | L-ribulose-5-phosphate <=> D-Xylulose5-phosphate | cytosol | 5.1.3.4 | PK28_RS16760 | -